# Vitamin B6 metabolism - Methanoplanus endosymbiosus
KEGG pathway mend00750
Organism: Methanoplanus endosymbiosus (Prokaryotes > Archaea > Methanobacteriota > Methanoplanus)
Derived from the reference map by orthology, which does not show that the pathway is active here.
Class: Metabolism > Metabolism of cofactors and vitamins

Reactions:
  D-Ribose 5-phosphate + D-Glyceraldehyde 3-phosphate + L-Glutamine => Pyridoxal phosphate. D-Ribose 5-phosphate + D-Glyceraldehyde 3-phosphate + L-Glutamine <=> Pyridoxal phosphate + L-Glutamate + 3 H2O + Orthophosphate (R10089, EC 4.3.3.6). Catalysed by pyridoxal 5'-phosphate synthase pdxS subunit: pdxS (L6E24_07920); pyridoxal 5'-phosphate synthase pdxT subunit: pdxT (L6E24_07925).
  O-Phospho-4-hydroxy-L-threonine => 4-Hydroxy-L-threonine. O-Phospho-4-hydroxy-L-threonine + H2O <=> 4-Hydroxy-L-threonine + Orthophosphate (R05086, EC 4.2.3.1). Catalysed by threonine synthase: thrC (L6E24_08195).

Modules complete in this genome:
  Pyridoxal phosphate biosynthesis, R5P + glyceraldehyde-3P + glutamine => pyridoxal-P (M00916)
